LPS core biosynthesis in Alteromonas australica

Class: Bacterial outer membrane biogenesis. Proteins placed by automatic annotation (unreviewed entries).

Member: D-glycero-beta-D-manno-heptose 1-phosphate adenylyltransferase (EC 2.7.7.70); D-glycero-beta-D-manno-heptose-7-phosphate kinase (EC 2.7.1.167). Genes: hldE (EP13_13345, A0A075P177)
  D-glycero-beta-D-manno-heptose 1-phosphate + ATP + H(+) = ADP-D-glycero-beta-D-manno-heptose + diphosphate [RHEA:27465]
  D-glycero-beta-D-manno-heptose 7-phosphate + ATP = D-glycero-beta-D-manno-heptose 1,7-bisphosphate + ADP + H(+) [RHEA:27473]
Member: lipid IVA 3-deoxy-D-manno-octulosonic acid transferase (EC 2.4.99.12). Genes: EP13_01995 (A0A075NSN8)
  lipid IVA (E. coli) + CMP-3-deoxy-beta-D-manno-octulosonate = alpha-Kdo-(2->6)-lipid IVA (E. coli) + CMP + H(+) [RHEA:28066]
Member: 3-deoxy-D-manno-octulosonic acid kinase (EC 2.7.1.166). Genes: kdkA (EP13_00305, A0A075NRV0)
  an alpha-Kdo-(2->6)-lipid IVA + ATP = a 4-O-phospho-alpha-Kdo-(2->6)-lipid IVA + ADP + H(+) [RHEA:74271]
